Protein translocation > mitochondrion > inner mitochondrion membrane TIM translocation system > regulatory pre-protein sorting component Tim21
Marchantia polymorpha, MapMan bin assignment (MapMan store resource 538)

Identifier: 23.2.2.4
Parent bin: Protein translocation > mitochondrion > inner mitochondrion membrane TIM translocation system

Genes assigned to this bin (1):
- mapoly0168s0006
